Organism: Rattus norvegicus (translated from human by orthology)

Regulation collected from pathway and interaction resources:
Foxp3 regulates transcription of [this gene product] [HTRIdb; PMID 20554955]
Pgr induces transcription of [this gene product] [HTRI, HTRIdb, DoRothEA confidence D; PMID 20034404]
Binding partners, no direction known: A6KIA5 [HPRD, HuRI, IntAct, SPIKE; PMID 16189514, 25416956]; A6KN76 [HINT, HuRI, IntAct; PMID 26871637, 25416956, 31515488, 32296183]; Nfic [HPRD, SPIKE; PMID 16189514]; Zkscan4 [HINT, HuRI, IntAct; PMID 26871637, 25416956, 31515488, 32296183]

Target: Zkscan7
Identifier: E9PTG0